One subsystem of EMBL GEMs bacterium 336 3, a genome-scale metabolic model of bacterium 336 3: 8 reactions and 4 genes.
The model file names no subsystems; reactions are grouped by the subsystem or pathway that their identifiers have in BiGG, VMH, KEGG or MetaCyc, so a group may be only a fragment of its pathway.

1. Allantoinase, EC 3.5.2.5
   Allantoin + H2O → Allantoate + H+  (cytosol)
   Genes: WP_054042724.1

2. L-glutamate ferredoxin oxidoreductase, EC 1.4.7.1
   2-Oxoglutarate + L-Glutamine + 2 H+ + 2 Reduced ferredoxin → 2 L-Glutamate + 2 Oxidized ferredoxin  (cytosol)
   Genes: WP_054041984.1

3. GLYCL 2, EC 2.1.2.10
   CO2 + 5,10-Methylenetetrahydrofolate + NADH + Ammonium → Glycine + NAD+ + 5,6,7,8-Tetrahydrofolate  (cytosol)
   Genes: WP_054038943.1

4. Carboxylic acid dissociation
   CO2 + H2O ⇌ Carbonic acid  (cytosol)
   Genes: WP_082353768.1

5. Nitrogenase
   16 ATP + 16 H2O + 4 Ferredoxin (reduced form 4:2) + Nitrogen → 16 ADP + 6 H+ + H2 + 2 Ammonium + 16 Phosphate + 4 Ferredoxin (oxidized form 4:2)  (cytosol)

6. Nitrate reductase (Ubiquinol-8)
   Ubiquinol-8 [cytosol] + Nitrate [periplasm] → Ubiquinone-8 [cytosol] + H2O [periplasm] + Nitrite [periplasm]

7. Nitrite Reductase (Ubiquinole-8, periplasm)
   3 Ubiquinol-8 [cytosol] + 2 H+ [periplasm] + Nitrite [periplasm] → 3 Ubiquinone-8 [cytosol] + 2 H2O [periplasm] + Ammonium [periplasm]

8. Ureidoglycolate hydrolase, EC 3.5.3.19
   2 H+ + H2O + (-)-Ureidoglycolate → CO2 + Glyoxylate + 2 Ammonium  (cytosol)

Genes: WP_054042724.1, WP_054041984.1, WP_054038943.1, WP_082353768.1

Subsystem: Nitrogen metabolism